Pathway: C5-Branched dibasic acid metabolism - Legionella jordanis
KEGG pathway ljr00660
Organism: Legionella jordanis (Prokaryotes > Bacteria > other Gammaproteobacteria > Legionella)
The steps and any description are KEGG's general ones. This genome's genes are matched to them by orthology.
Class: Metabolism > Carbohydrate metabolism

## Reactions
* Pyruvate => (S)-2-Acetolactate. (S)-2-Acetolactate + CO2 <=> 2 Pyruvate (R00226, EC 2.2.1.6). Catalysed by acetolactate synthase I/II/III large subunit: budB_1 (NCTC11533_00325), budB_2 (NCTC11533_00348).
* (S)-2-Acetolactate => (R)-Acetoin. (S)-2-Acetolactate <=> (R)-Acetoin + CO2 (R02948, EC 4.1.1.5). Catalysed by acetolactate decarboxylase: aldB (NCTC11533_02249).
* Itaconate <=> Itaconyl-CoA. ATP + Itaconate + CoA <=> ADP + Orthophosphate + Itaconyl-CoA (R02404, EC 6.2.1.5). Catalysed by succinyl-CoA synthetase alpha subunit: sucD_2 (NCTC11533_02608); succinyl-CoA synthetase beta subunit: sucC (NCTC11533_02609).
